Fatty Acid Degradation in unclassified Eggerthella (metagenomic species pangenome msp_1131)
Subsystem of Gut microbiome atlas model msp_1131, a genome-scale metabolic model of unclassified Eggerthella (metagenomic species pangenome msp_1131). It holds 9 reactions.
The model file names no subsystems; reactions are grouped by the subsystem or pathway that their identifiers have in BiGG, VMH, KEGG or MetaCyc, so a group may be only a fragment of its pathway.

- FADH2 + (2E)-Hexadecenoyl-CoA -> FAD + Palmitoyl-CoA in the cytosol. Palmitoyl-CoA:oxygen 2-oxidoreductase (EC 1.3.3.6, 1.3.99.3, 1.3.99.13, 1.3.99.-), no gene assigned.
- (S)-3-Hydroxybutyryl-CoA <-> H2O + Crotonyl-CoA in the cytosol. (S)-3-Hydroxybutanoyl-CoA hydro-lyase (EC 4.2.1.17), no gene assigned.
- Crotonyl-CoA + FADH2 -> FAD + Butyryl-CoA in the cytosol. Butanoyl-CoA:oxygen 2-oxidoreductase (EC 1.3.3.6, 1.3.99.2, 1.3.99.3, 1.3.99.-), no gene assigned.
- FADH2 + (2E)-Octenoyl-CoA -> FAD + Octanoyl-CoA in the cytosol. Octanoyl-CoA:oxygen 2-oxidoreductase (EC 1.3.3.6, 1.3.99.3, 1.3.99.13, 1.3.99.-), no gene assigned.
- FADH2 + (2E)-Dodecenoyl-CoA -> FAD + Lauroyl-CoA in the cytosol. Lauroyl-CoA:(acceptor) 2,3-oxidoreductase (EC 1.3.3.6, 1.3.99.3, 1.3.99.13, 1.3.99.-), no gene assigned.
- FADH2 + (2E)-Tetradecenoyl-CoA -> FAD + Myristoyl-CoA in the cytosol. Tetradecanoyl-CoA:(acceptor) 2,3-oxidoreductase (EC 1.3.3.6, 1.3.99.3, 1.3.99.13, 1.3.99.-), no gene assigned.
- FADH2 + (2E)-Hexenoyl-CoA -> FAD + Hexanoyl-CoA in the cytosol. Hexanoyl-CoA:(acceptor) 2,3-oxidoreductase (EC 1.3.3.6, 1.3.99.2, 1.3.99.3, 1.3.99.13, 1.3.99.-), no gene assigned.
- FADH2 + (2E)-Decenoyl-CoA -> FAD + Decanoyl-CoA in the cytosol. Decanoyl-CoA:(acceptor) 2,3-oxidoreductase (EC 1.3.3.6, 1.3.99.3, 1.3.99.13, 1.3.99.-), no gene assigned.
- NAD + Reduced rubredoxin <-> NADH + H+ + Oxidized rubredoxin in the cytosol. Rubredoxin:NAD+ oxidoreductase (EC 1.18.1.1, 1.18.1.4), no gene assigned.